Organism: Siccibacter turicensis. Proteins placed by automatic annotation (unreviewed entries).

Sub-pathway: GMP from XMP (L-Gln route)
Step 1 of 1: GMP synthase (glutamine-hydrolyzing) (EC 6.3.5.2). Genes: guaA (C7G83_10220, A0A2P8VIY6)
  XMP + L-glutamine + ATP + H2O = GMP + L-glutamate + AMP + diphosphate + 2 H(+) [RHEA:11680]

Pathway: GMP biosynthesis (purine metabolism) in Siccibacter turicensis.
